One subsystem of Path2Models BMID000000140329, a genome-scale metabolic model of Listeria welshimeri serovar 6b (strain ATCC 35897 / DSM 20650 / SLCC5334): 1 reaction and 1 gene.
The model assigns no subsystems; reactions are grouped by the KEGG pathway of their KEGG reaction, so a group may be only a fragment of its pathway. Arrows are two-way because the pipeline did not curate directions.

reaction | equation | compartment | EC | gene rule | PMID
delta2-isopentenyl-diphosphate:tRNA isopentenyltransferase | Dimethylallyl diphosphate + polynucleotide <-> diphosphate(3-) + tRNA containing 6-isopentenyladenosine | intracellular | 2.5.1.75, 2.5.1.8 | lwe1309 | -

Subsystem: Zeatin biosynthesis